Organism: Silvanigrella paludirubra. Proteins placed by automatic annotation (unreviewed entries).

Sub-pathway: L-isoleucine from 2-oxobutanoate
Step 1 of 4: acetolactate synthase (EC 2.2.1.6). Genes: ilvB (GCL60_05325, A0A6N6VXW1)
  2 pyruvate + H(+) = (2S)-2-acetolactate + CO2 [RHEA:25249]
Step 3 of 4: dihydroxy-acid dehydratase (EC 4.2.1.9). Genes: ilvD (GCL60_05310, A0A6N6VV91)
  (2R)-2,3-dihydroxy-3-methylbutanoate = 3-methyl-2-oxobutanoate + H2O [RHEA:24809]
  (2R,3R)-2,3-dihydroxy-3-methylpentanoate = (S)-3-methyl-2-oxopentanoate + H2O [RHEA:27694]
Step 4 of 4: branched-chain-amino-acid transaminase (EC 2.6.1.42). Genes: GCL60_15110 (A0A6N6VNT1)
  L-leucine + 2-oxoglutarate = 4-methyl-2-oxopentanoate + L-glutamate [RHEA:18321]
  L-valine + 2-oxoglutarate = 3-methyl-2-oxobutanoate + L-glutamate [RHEA:24813]
  L-isoleucine + 2-oxoglutarate = (S)-3-methyl-2-oxopentanoate + L-glutamate [RHEA:24801]
Step 4 of 4: branched-chain-amino-acid transaminase (EC 2.6.1.42). Genes: ilvE (GCL60_12210, A0A6N6VQR5)
  L-valine + 2-oxoglutarate = 3-methyl-2-oxobutanoate + L-glutamate [RHEA:24813]
  L-isoleucine + 2-oxoglutarate = (S)-3-methyl-2-oxopentanoate + L-glutamate [RHEA:24801]
  L-leucine + 2-oxoglutarate = 4-methyl-2-oxopentanoate + L-glutamate [RHEA:18321]

Not placed at a step:
Other members. Genes: ilvC (GCL60_05315, A0A6N6VTM3)

Pathway: L-isoleucine biosynthesis (amino-acid biosynthesis) in Silvanigrella paludirubra.
